UMP biosynthesis via salvage pathway in Ramlibacter henchirensis

Class: Pyrimidine metabolism. Proteins placed by automatic annotation (unreviewed entries).

Sub-pathway: UMP from uracil
Step 1 of 1: uracil phosphoribosyltransferase (EC 2.4.2.9). Genes: upp (EZ313_21540, A0A4Z0BMI7)
  UMP + diphosphate = 5-phospho-alpha-D-ribose 1-diphosphate + uracil [RHEA:13017]
